A KEGG organism pathway
Organism: Spiroplasma mirum ATCC 29335 SMCA (Prokaryotes > Bacteria > Mycoplasmatota > Spiroplasma)
The steps and any description are KEGG's general ones. This genome's genes are matched to them by orthology.

Reaction sequence 1
1. Pyruvate + Thiamin diphosphate => 2-(alpha-Hydroxyethyl)thiamine diphosphate. Pyruvate + Thiamin diphosphate <=> 2-(alpha-Hydroxyethyl)thiamine diphosphate + CO2 (R00014, EC 1.2.4.1). Catalysed by pyruvate dehydrogenase E1 component subunit alpha: P344_01940; pyruvate dehydrogenase E1 component subunit beta: P344_01945.
2. 2-(alpha-Hydroxyethyl)thiamine diphosphate + Enzyme N6-(lipoyl)lysine <=> [Dihydrolipoyllysine-residue acetyltransferase] S-acetyldihydrolipoyllysine + Thiamin diphosphate (R03270, EC 1.2.4.1). Catalysed by pyruvate dehydrogenase E1 component subunit alpha: P344_01940; pyruvate dehydrogenase E1 component subunit beta: P344_01945.
3. [Dihydrolipoyllysine-residue acetyltransferase] S-acetyldihydrolipoyllysine => Acetyl-CoA + Enzyme N6-(dihydrolipoyl)lysine. Acetyl-CoA + Enzyme N6-(dihydrolipoyl)lysine <=> CoA + [Dihydrolipoyllysine-residue acetyltransferase] S-acetyldihydrolipoyllysine (R02569, EC 2.3.1.12). Catalysed by pyruvate dehydrogenase E2 component (dihydrolipoyllysine-residue acetyltransferase): P344_01950.
- Alternative to steps 1-3: Pyruvate => Acetyl-CoA. Pyruvate + CoA + NAD+ <=> Acetyl-CoA + CO2 + NADH + H+ (R00209, EC 1.2.1.104). Catalysed by pyruvate dehydrogenase E1 component subunit alpha: P344_01940; pyruvate dehydrogenase E1 component subunit beta: P344_01945; dihydrolipoyl dehydrogenase: P344_01955; pyruvate dehydrogenase E2 component (dihydrolipoyllysine-residue acetyltransferase): P344_01950.
4. Enzyme N6-(dihydrolipoyl)lysine <=> Enzyme N6-(lipoyl)lysine. Enzyme N6-(dihydrolipoyl)lysine + NAD+ <=> Enzyme N6-(lipoyl)lysine + NADH + H+ (R07618, EC 1.8.1.4). Catalysed by dihydrolipoyl dehydrogenase: P344_01955.

Further reactions
- Dihydrolipoylprotein <=> Lipoylprotein. Dihydrolipoylprotein + NAD+ <=> Lipoylprotein + NADH + H+ (R03815, EC 1.8.1.4). Catalysed by dihydrolipoyl dehydrogenase: P344_01955.
- (R)-Lipoate => Lipoyl-AMP. ATP + (R)-Lipoate <=> Diphosphate + Lipoyl-AMP (R07770, EC 6.3.1.20). Catalysed by lipoate---protein ligase: P344_01935.
- Octanoic acid => [Lipoyl-carrier protein E2]-N6-octanoyl-L-lysine. ATP + Octanoic acid + Lipoyl-carrier protein E2 <=> [Lipoyl-carrier protein E2]-N6-octanoyl-L-lysine + AMP + Diphosphate (R12429, EC 6.3.1.20). Catalysed by lipoate---protein ligase: P344_01935.
- (R)-Lipoate => Lipoylprotein. ATP + (R)-Lipoate + Glycine cleavage system H <=> Lipoylprotein + AMP + Diphosphate (R12433, EC 6.3.1.20). Catalysed by lipoate---protein ligase: P344_01935.
- Dihydrolipoate => Dihydrolipoyl-AMP. ATP + Dihydrolipoate <=> Dihydrolipoyl-AMP + Diphosphate (R12434). Catalysed by lipoate---protein ligase: P344_01935.
- (R)-Lipoate => Enzyme N6-(lipoyl)lysine. ATP + (R)-Lipoate + Lipoyl-carrier protein E2 <=> Enzyme N6-(lipoyl)lysine + AMP + Diphosphate (R12449, EC 6.3.1.20). Catalysed by lipoate---protein ligase: P344_01935.

The pathway described above: Lipoic acid metabolism - Spiroplasma mirum ATCC 29335 SMCA
KEGG pathway smia00785
Class: Metabolism > Metabolism of cofactors and vitamins

Modules complete in this genome
- Pyruvate oxidation, pyruvate => acetyl-CoA (M00307)
